EMBL GEMs Mycoplasma buteonis ATCC 51371: Exchange and demand reactions
Organism: Mycoplasma buteonis ATCC 51371
85 reactions.

Boundary reactions, extracellular space, both ways: D-Glucose; H2O; H+; L-Leucine; 3-Phospho-D-glycerate; Chloride; Dextrin; Acetaldehyde; N-Acetyl-D-glucosamine; Acetate; N-Acetyl-D-mannosamine; N-Acetylmuramate; Phosphate; Riboflavin; Adenosine; Ammonium; L-Malate; L-Cysteine; L-Glutamine; L-Arginine; Cys-Gly; Maltose; Maltotriose; Starch n=1200 repeat units (300 repeat units amylose, 900 repeat units amylopectin, corresponds to potatoe starch); Amylose (n=300 repeat units, alpha-1,4-glc); L-Lysine; L-Ascorbate; L-Aspartate; L-Phenylalanine; Potassium; Benzoate; Calcium; Citrate; Magnesium; Mn2+; Co2+; Zinc; Formate; CO2; Coenzyme A; Cytosine; Cu2+; O2; Cytidine; Deoxyinosine; D-Lactate; Fe2+; Folate; D-Glucose 1-phosphate; Glycerophosphoglycerol; Galactitol; D-Glucosamine; Glycogen (n=1500 repeat units) (glc alpha 1,4/6 glc); Glycerol; Guanosine; Hydrogen sulfide; L-Histidine; Hypoxanthine; L-Isoleucine; Maltoheptaose; Maltotetraose; L-Methionine; L-methionine-R-sulfoxide; Undecaprenyl-diphospho-N-acetylmuramoyl-(N-acetylglucosamine)-L-ala-D-glu-meso-2,6-diaminopimeloyl-D-ala-D-ala; Nicotinate; NMN; Nicotinamide; Nitrite; Uridine; L-Prolinylglycine; Pullulan (n=1200 repeat units, alpha-1,4 and alph-1,6 bounds); Pyruvate; UDPglucose; Sulfate; L-Tryptophan; L-Tyrosine; L-Valine; D-Ribose; Sulfur; Sucrose; Thiamin; Thymidine; Thymine; L-Threonine O-3-phosphate; Trehalose.